Taurine biosynthesis in Quiscalus mexicanus

Class: Organosulfur biosynthesis. Proteins placed by automatic annotation (unreviewed entries).

Sub-pathway: hypotaurine from L-cysteine
Step 1 of 2: cysteine dioxygenase (EC 1.13.11.20). Genes: Cdo1 (QUIMEX_R10480, A0A7L2FHM6)
  L-cysteine + O2 = 3-sulfino-L-alanine + H(+) [RHEA:20441]
